Arabinogalactan biosynthesis - Mycobacterium - Microbacterium suwonense
KEGG pathway msuw00572
Organism: Microbacterium suwonense (Prokaryotes > Bacteria > Actinomycetota > Microbacterium)
The steps and any description are KEGG's general ones. This genome's genes are matched to them by orthology.
Class: Metabolism > Glycan biosynthesis and metabolism

[Galactofuranan biosynthesis, decaprenyl phosphate + UDP-GlcNAc (+ dTDP-Rha/UDP-Galf) => GL-5 (module M00888, partly present)]
(1) Decaprenol phosphate + UDP-N-acetyl-D-glucosamine => GlcNAc-pyrophosphoryldecaprenol. UDP-N-acetyl-D-glucosamine + Decaprenol phosphate <=> UMP + GlcNAc-pyrophosphoryldecaprenol (R12075, EC 2.7.8.35). Catalysed by UDP-GlcNAc:undecaprenyl-phosphate/decaprenyl-phosphate GlcNAc-1-phosphate transferase: GCM10025863_12670.
(2) GlcNAc-pyrophosphoryldecaprenol + dTDP-L-rhamnose => Rhamnosyl-N-acetyl-glucosaminyl-decaprenyl diphosphate. Reaction R12077. No gene is listed for this step.
(3) Rhamnosyl-N-acetyl-glucosaminyl-decaprenyl diphosphate + UDP-alpha-D-galactofuranose => Glycolipid 3. UDP-alpha-D-galactofuranose + Rhamnosyl-N-acetyl-glucosaminyl-decaprenyl diphosphate <=> UDP + Glycolipid 3 (R12078, EC 2.4.1.287). Catalysed by rhamnopyranosyl-N-acetylglucosaminyl-diphospho-decaprenol beta-1,3/1,4-galactofuranosyltransferase: GCM10025863_13840.
(4) Glycolipid 3 => Glycolipid 4. UDP-alpha-D-galactofuranose + Glycolipid 3 <=> UDP + Glycolipid 4 (R12079, EC 2.4.1.287). Catalysed by rhamnopyranosyl-N-acetylglucosaminyl-diphospho-decaprenol beta-1,3/1,4-galactofuranosyltransferase: GCM10025863_13840.
(5) Glycolipid 4 => Glycolipid 5. UDP-alpha-D-galactofuranose + Glycolipid 4 <=> UDP + Glycolipid 5 (R12080, EC 2.4.1.288). Catalysed by galactofuranosylgalactofuranosylrhamnosyl-N-acetylglucosaminyl-diphospho-decaprenol beta-1,5/1,6-galactofuranosyltransferase: GCM10025863_13820.
